A KEGG organism pathway
Organism: Herbaspirillum rubrisubalbicans (Prokaryotes > Bacteria > Betaproteobacteria > Herbaspirillum)
Genes are placed on KEGG's reference pathway by orthology. The organism may not use every step.

Genes
- speB (Hrubri_0075): arginase [K01476; EC 3.5.3.1]
- petA (Hrubri_4010): transmembrane ubiquinol-cytochrome C reductase (Iron-sulfur subunit) oxidoreductase protein [K00411; EC 7.1.1.8]

The pathway described above: Efferocytosis - Herbaspirillum rubrisubalbicans
KEGG pathway hrb04148
Class: Cellular Processes > Transport and catabolism
